L-fucose degradation in Paenibacillus swuensis

Class: Carbohydrate degradation. Proteins placed by automatic annotation (unreviewed entries).

Sub-pathway: L-lactaldehyde and glycerone phosphate from L-fucose
Step 1 of 3: L-fucose isomerase (EC 5.3.1.25). Genes: fucI (SY83_14245, A0A172TJK2)
  L-fucose = L-fuculose [RHEA:17233]
